Organism: Triticum turgidum
Source: MapMan bin assignment (PLAZA 5.0)

Genes assigned to this bin (4):
TRITD3Av1G094530, TRITD3Bv1G094580, TRITD4Av1G178230, TRITD4Bv1G025920

MapMan bin: Protein modification > targeting peptide maturation > endomembrane system > gamma secretase complex > catalytic component PS
Identifier: 18.11.1.5.1
Parent bin: Protein modification > targeting peptide maturation > endomembrane system > gamma secretase complex
